Phytoene biosynthesis in Corynebacterium jeikeium K411

Class: Carotenoid biosynthesis. Proteins placed by automatic annotation (unreviewed entries).

Other members. Genes: crtB (jk0515, Q4JWY4)
